Organism: Caproicibacter fermentans. Proteins placed by automatic annotation (unreviewed entries).

Sub-pathway: L-valine from pyruvate
Step 1 of 4: acetolactate synthase (EC 2.2.1.6). Genes: ilvB (CAFE_16190, A0A6N8HZ14), ilvH (CAFE_16180, A0A6N8HZK9), ilvB1 (CAFE_34030, A0A6N8I3D1)
  2 pyruvate + H(+) = (2S)-2-acetolactate + CO2 [RHEA:25249]
Step 2 of 4: ketol-acid reductoisomerase (NADP(+)) (EC 1.1.1.86); ketol-acid reductoisomerase [NAD(P)(+)] (EC 1.1.1.383). Genes: ilvC (CAFE_16170, A0A6N8HYL9)
  (2R)-2,3-dihydroxy-3-methylbutanoate + NADP(+) = (2S)-2-acetolactate + NADPH + H(+) [RHEA:22068]
  (2R,3R)-2,3-dihydroxy-3-methylpentanoate + NADP(+) = (S)-2-ethyl-2-hydroxy-3-oxobutanoate + NADPH + H(+) [RHEA:13493]
Step 3 of 4: dihydroxy-acid dehydratase (EC 4.2.1.9). Genes: ilvD (CAFE_37860, A0A6N8I698)
  (2R)-2,3-dihydroxy-3-methylbutanoate = 3-methyl-2-oxobutanoate + H2O [RHEA:24809]
  (2R,3R)-2,3-dihydroxy-3-methylpentanoate = (S)-3-methyl-2-oxopentanoate + H2O [RHEA:27694]
Step 4 of 4: branched-chain-amino-acid transaminase (EC 2.6.1.42). Genes: ilvE (CAFE_19000, A0A6N8HZJ4)
  L-isoleucine + 2-oxoglutarate = (S)-3-methyl-2-oxopentanoate + L-glutamate [RHEA:24801]
  L-valine + 2-oxoglutarate = 3-methyl-2-oxobutanoate + L-glutamate [RHEA:24813]
  L-leucine + 2-oxoglutarate = 4-methyl-2-oxopentanoate + L-glutamate [RHEA:18321]

Pathway: L-valine biosynthesis (amino-acid biosynthesis) in Caproicibacter fermentans.
